Myo-inositol biosynthesis in Mucor lusitanicus CBS 277.49

Class: Polyol metabolism. Proteins placed by automatic annotation (unreviewed entries).

Sub-pathway: myo-inositol from D-glucose 6-phosphate
Step 1 of 2: inositol-3-phosphate synthase (EC 5.5.1.4). Genes: MUCCIDRAFT_139095 (A0A162TTT9)
  D-glucose 6-phosphate = 1D-myo-inositol 3-phosphate [RHEA:10716]
Step 2 of 2: inositol-phosphate phosphatase (EC 3.1.3.25). Genes: MUCCIDRAFT_164170 (A0A162T6C7)
  a myo-inositol phosphate + H2O = myo-inositol + phosphate [RHEA:24056]
